One subsystem of EMBL GEMs Desulfatibacillum aliphaticivorans DSM 15576, a genome-scale metabolic model of Desulfatibacillum aliphaticivorans DSM 15576: 5 reactions and 7 genes.
The model file names no subsystems; reactions are grouped by the subsystem or pathway that their identifiers have in BiGG, VMH, KEGG or MetaCyc, so a group may be only a fragment of its pathway.

1. Glutamine synthetase, EC 6.3.1.2
   ATP + L-Glutamate + Ammonium => ADP + L-Glutamine + H+ + Phosphate  (cytosol)
   Genes: WP_028316834.1

2. Glutaminase, EC 6.3.5.5
   L-Glutamine + H2O => L-Glutamate + Ammonium  (cytosol)
   Genes: WP_028316503.1

3. Glutamate Decarboxylase, EC 4.1.1.15
   L-Glutamate + H+ => 4-Aminobutanoate + CO2  (cytosol)
   Genes: WP_035219398.1

4. Glutamate dehydrogenase  NAD, EC 1.4.1.4
   L-Glutamate + H2O + NAD+ => 2-Oxoglutarate + H+ + NADH + Ammonium  (cytosol)
   Genes: WP_028313680.1

5. Glutamate synthase (NADPH), EC 1.4.1.13
   2-Oxoglutarate + L-Glutamine + H+ + NADPH => 2 L-Glutamate + NADP+  (cytosol)
   Genes: (WP_028314038.1 and WP_028314039.1) or (WP_028314039.1 and WP_028316382.1)

Genes: WP_028316834.1, WP_035219398.1, WP_028313680.1, WP_028316503.1, WP_028314038.1, WP_028314039.1, WP_028316382.1

Subsystem: Glutamate metabolism